Purine and Pyrimidine Biosynthesis in Kerstersia gyiorum CG1
Subsystem of EMBL GEMs Kerstersia gyiorum CG1, a genome-scale metabolic model of Kerstersia gyiorum CG1. It holds 25 reactions and 23 genes.
The model file names no subsystems; reactions are grouped by the subsystem or pathway that their identifiers have in BiGG, VMH, KEGG or MetaCyc, so a group may be only a fragment of its pathway.

1. Adenylosuccinate synthase (ADSS), EC 6.3.4.4
   L-Aspartate + GTP + IMP => N6-(1,2-Dicarboxyethyl)-AMP + GDP + 2 H+ + Phosphate  (cytosol)
   Genes: ACEW7X_RS10250 [WP_068370681_1]

2. Adenylsuccinate lyase (ADSL1r), EC 4.3.2.2
   N6-(1,2-Dicarboxyethyl)-AMP <=> AMP + Fumarate  (cytosol)
   Genes: WP_068374147.1

3. Adenylosuccinate lyase (ADSL2r), EC 4.3.2.2
   (S)-2-[5-Amino-1-(5-phospho-D-ribosyl)imidazole-4-carboxamido]succinate <=> 5-Amino-1-(5-Phospho-D-ribosyl)imidazole-4-carboxamide + Fumarate  (cytosol)
   Genes: WP_068374147.1

4. Phosphoribosylaminoimidazolecarboxamide formyltransferase (AICART), EC 2.1.2.3
   10-Formyltetrahydrofolate + 5-Amino-1-(5-Phospho-D-ribosyl)imidazole-4-carboxamide <=> 5-Formamido-1-(5-phospho-D-ribosyl)imidazole-4-carboxamide + 5,6,7,8-Tetrahydrofolate  (cytosol)
   Genes: WP_068374941.1

5. IMP cyclohydrolase (IMPC), EC 3.5.4.10
   H2O + IMP <=> 5-Formamido-1-(5-phospho-D-ribosyl)imidazole-4-carboxamide  (cytosol)
   Genes: WP_068374941.1

6. Phosphoribosylglycinamide formyltransferase (GARFT), EC 2.1.2.2
   10-Formyltetrahydrofolate + N1-(5-Phospho-D-ribosyl)glycinamide <=> N2-Formyl-N1-(5-phospho-D-ribosyl)glycinamide + H+ + 5,6,7,8-Tetrahydrofolate  (cytosol)
   Genes: WP_083969425.1

7. Phosphoribosylformylglycinamidine synthase (PRFGS), EC 6.3.5.3
   ATP + N2-Formyl-N1-(5-phospho-D-ribosyl)glycinamide + L-Glutamine + H2O => ADP + 2-(Formamido)-N1-(5-phospho-D-ribosyl)acetamidine + L-Glutamate + H+ + Phosphate  (cytosol)
   Genes: WP_068368475.1

8. Phosphoribosylaminoimidazole synthase (PRAIS), EC 6.3.3.1
   ATP + 2-(Formamido)-N1-(5-phospho-D-ribosyl)acetamidine => ADP + 5-amino-1-(5-phospho-D-ribosyl)imidazole + 2 H+ + Phosphate  (cytosol)
   Genes: purM [WP_068368657_1]

9. Phosphoribosylaminoimidazole carboxylase (AIRC2), EC 6.3.4.18
   5-amino-1-(5-phospho-D-ribosyl)imidazole + ATP + Bicarbonate => 5-phosphoribosyl-5-carboxyaminoimidazole + ADP + H+ + Phosphate  (cytosol)
   Genes: ACEW7X_RS02655 [WP_068374334_1]

10. Phosphoribosylaminoimidazole carboxylase (mutase rxn) (AIRC3), EC 5.4.99.18
   5-amino-1-(5-phospho-D-ribosyl)imidazole-4-carboxylate <=> 5-phosphoribosyl-5-carboxyaminoimidazole  (cytosol)
   Genes: purE [WP_068374522_1]

11. Aspartate carbamoyltransferase (ASPCT), EC 2.1.3.2
   L-Aspartate + Carbamoyl phosphate => N-Carbamoyl-L-aspartate + H+ + Phosphate  (cytosol)
   Genes: ACEW7X_RS00750 [WP_068372769_1]

12. Dihydroorotase (DHORTS), EC 3.5.2.3
   (S)-Dihydroorotate + H2O <=> N-Carbamoyl-L-aspartate + H+  (cytosol)
   Genes: ACEW7X_RS00755 [WP_068372759_1] or WP_068375468.1

13. CTP synthase (glutamine) (CTPS2), EC 6.3.4.2
   ATP + L-Glutamine + H2O + UTP => ADP + CTP + L-Glutamate + 2 H+ + Phosphate  (cytosol)
   Genes: ACEW7X_RS13020 [WP_068366626_1]

14. Dihydoorotic acid dehydrogenase (quinone8) (DHORD2)
   (S)-Dihydroorotate + Ubiquinone-8 => Orotate + Ubiquinol-8  (cytosol)
   Genes: WP_068369773.1

15. Orotate phosphoribosyltransferase (ORPT), EC 2.4.2.10
   Orotidine 5'-phosphate + Diphosphate <=> Orotate + 5-Phospho-alpha-D-ribose 1-diphosphate  (cytosol)
   Genes: pyrE [WP_068367278_1]

16. Glutamine phosphoribosyldiphosphate amidotransferase (GLUPRT), EC 2.4.2.14
   L-Glutamine + H2O + 5-Phospho-alpha-D-ribose 1-diphosphate => L-Glutamate + Diphosphate + 5-Phospho-beta-D-ribosylamine  (cytosol)
   Genes: WP_068372200.1

17. Phosphoribosylglycinamide synthase (PRAGSr), EC 6.3.4.13
   ATP + Glycine + 5-Phospho-beta-D-ribosylamine <=> ADP + N1-(5-Phospho-D-ribosyl)glycinamide + H+ + Phosphate  (cytosol)
   Genes: purD [WP_068374157_1]

18. GAR transformylase-T (GART), EC 2.1.2.-
   ATP + Formate + N1-(5-Phospho-D-ribosyl)glycinamide => ADP + N2-Formyl-N1-(5-phospho-D-ribosyl)glycinamide + H+ + Phosphate  (cytosol)
   Genes: purT [WP_068371418_1]

19. Dihydroorotic acid (menaquinone-8) (DHORD5)
   (S)-Dihydroorotate + Menaquinone 8 => Menaquinol 8 + Orotate  (cytosol)
   Genes: WP_068369773.1

20. Dihydoorotic acid dehydrogenase  irreversible (DHORDi), EC 1.3.99.11
   (S)-Dihydroorotate + O2 => Hydrogen peroxide + Orotate  (cytosol)
   Genes: WP_068369773.1

21. IMP dehydrogenase (IMPD), EC 1.1.1.205
   H2O + IMP + NAD+ => H+ + NADH + Xanthosine 5'-phosphate  (cytosol)
   Genes: guaB [WP_068368868_1]

22. GMP synthase (GMPS), EC 6.3.5.2
   ATP + Ammonium + Xanthosine 5'-phosphate => AMP + GMP + 2 H+ + Diphosphate  (cytosol)
   Genes: WP_068367209.1 or WP_068374366.1

23. GMP synthase (GMPS2), EC 6.3.5.2
   ATP + L-Glutamine + H2O + Xanthosine 5'-phosphate => AMP + L-Glutamate + GMP + 2 H+ + Diphosphate  (cytosol)
   Genes: WP_068367209.1 or WP_068368866.1 or WP_068374366.1

24. Orotidine-5'-phosphate decarboxylase (OMPDC), EC 4.1.1.23
   H+ + Orotidine 5'-phosphate => CO2 + UMP  (cytosol)
   Genes: WP_068374996.1

25. Phosphoribosylaminoimidazolesuccinocarboxamide synthase (PRASCSi), EC 6.3.2.6
   5-amino-1-(5-phospho-D-ribosyl)imidazole-4-carboxylate + L-Aspartate + ATP => (S)-2-[5-Amino-1-(5-phospho-D-ribosyl)imidazole-4-carboxamido]succinate + ADP + H+ + Phosphate  (cytosol)
   Genes: ACEW7X_RS02645 [WP_068374337_1]

Genes: WP_068374147.1, ACEW7X_RS10250, WP_068374941.1, ACEW7X_RS02655, purE, ACEW7X_RS00750, ACEW7X_RS13020, WP_068369773.1, ACEW7X_RS00755, WP_068375468.1, WP_083969425.1, purT, WP_068372200.1, WP_068367209.1, WP_068374366.1, WP_068368866.1, guaB, WP_068374996.1, pyrE, purD, purM, ACEW7X_RS02645, WP_068368475.1